Protoheme biosynthesis in Chroogloeocystis siderophila 5.2 s.c.1

Class: Porphyrin-containing compound metabolism. Proteins placed by automatic annotation (unreviewed entries).

Sub-pathway: protoheme from protoporphyrin-IX
Step 1 of 1: protoporphyrin ferrochelatase (EC 4.98.1.1); coproporphyrin ferrochelatase (EC 4.99.1.9). Genes: hemH (NIES1031_04690, A0A1U7HY59)
  heme b + 2 H(+) = protoporphyrin IX + Fe(2+) [RHEA:22584]
  Fe-coproporphyrin III + 2 H(+) = coproporphyrin III + Fe(2+) [RHEA:49572]

Not placed at a step:
Member: coproporphyrin ferrochelatase (EC 4.99.1.9). Genes: NIES1031_01980 (A0A1U7HYJ6)
  Fe-coproporphyrin III + 2 H(+) = coproporphyrin III + Fe(2+) [RHEA:49572]
